Organism: Sphingobacterium psychroaquaticum. Proteins placed by automatic annotation (unreviewed entries).

Other members. Genes: SAMN05660862_2649 (A0A1X7K6F4)

Pathway: UDP-alpha-D-xylose biosynthesis (nucleotide-sugar biosynthesis) in Sphingobacterium psychroaquaticum.
